Organism: Pseudidiomarina insulisalsae. Proteins placed by automatic annotation (unreviewed entries).

Member: ribonucleoside-diphosphate reductase (EC 1.17.4.1). Genes: CWI71_07270 (A0A432YGX1)
  a 2'-deoxyribonucleoside 5'-diphosphate + [thioredoxin]-disulfide + H2O = a ribonucleoside 5'-diphosphate + [thioredoxin]-dithiol [RHEA:23252]
Other members. Genes: CWI71_07265 (A0A432YGX5)

Pathway: DNA replication (genetic information processing) in Pseudidiomarina insulisalsae.
